Pathway: Lysine biosynthesis - Alistipes dispar
KEGG pathway ada00300
Organism: Alistipes dispar (Prokaryotes > Bacteria > Bacteroidota > Alistipes)
The steps and any description are KEGG's general ones. This genome's genes are matched to them by orthology.
Class: Metabolism > Amino acid metabolism

## Lysine biosynthesis, DAP aminotransferase pathway, aspartate => lysine (module M00527, complete in this genome)
1. L-Aspartate => 4-Phospho-L-aspartate. ATP + L-Aspartate <=> ADP + 4-Phospho-L-aspartate (R00480, EC 2.7.2.4). Catalysed by aspartate kinase: lysC (A5CPEGH6_16170).
2. 4-Phospho-L-aspartate => L-Aspartate 4-semialdehyde. L-Aspartate 4-semialdehyde + Orthophosphate + NADP+ <=> 4-Phospho-L-aspartate + NADPH + H+ (R02291, EC 1.2.1.11). Catalysed by aspartate-semialdehyde dehydrogenase: asd (A5CPEGH6_16230).
3. L-Aspartate 4-semialdehyde => (2S,4S)-4-Hydroxy-2,3,4,5-tetrahydrodipicolinate. L-Aspartate 4-semialdehyde + Pyruvate <=> (2S,4S)-4-Hydroxy-2,3,4,5-tetrahydrodipicolinate + H2O (R10147, EC 4.3.3.7). Catalysed by 4-hydroxy-tetrahydrodipicolinate synthase: dapA (A5CPEGH6_20010).
4. (2S,4S)-4-Hydroxy-2,3,4,5-tetrahydrodipicolinate => 2,3,4,5-Tetrahydrodipicolinate. 2,3,4,5-Tetrahydrodipicolinate + NAD+ + H2O <=> (2S,4S)-4-Hydroxy-2,3,4,5-tetrahydrodipicolinate + NADH + H+ (R04198, EC 1.17.1.8). Catalysed by 4-hydroxy-tetrahydrodipicolinate reductase: A5CPEGH6_24060. Alternatively: 2,3,4,5-Tetrahydrodipicolinate + NADP+ + H2O <=> (2S,4S)-4-Hydroxy-2,3,4,5-tetrahydrodipicolinate + NADPH + H+ (R04199, EC 1.17.1.8). Catalysed by 4-hydroxy-tetrahydrodipicolinate reductase: A5CPEGH6_24060.
5. 2,3,4,5-Tetrahydrodipicolinate <=> LL-2,6-Diaminoheptanedioate. LL-2,6-Diaminoheptanedioate + 2-Oxoglutarate <=> 2,3,4,5-Tetrahydrodipicolinate + L-Glutamate + H2O (R07613, EC 2.6.1.83). Catalysed by LL-diaminopimelate aminotransferase: A5CPEGH6_21670.
6. LL-2,6-Diaminoheptanedioate <=> meso-2,6-Diaminoheptanedioate (R02735, EC 5.1.1.7). Catalysed by diaminopimelate epimerase: dapF (A5CPEGH6_08740).
7. meso-2,6-Diaminoheptanedioate => L-Lysine. meso-2,6-Diaminoheptanedioate <=> L-Lysine + CO2 (R00451, EC 4.1.1.20). Catalysed by diaminopimelate decarboxylase: lysA (A5CPEGH6_22570).

## Lysine biosynthesis, succinyl-DAP pathway, aspartate => lysine (module M00016, partly present)
1. L-Aspartate => 4-Phospho-L-aspartate. Reaction R00480 (lysC), as in step 1 of module M00527.
2. 4-Phospho-L-aspartate => L-Aspartate 4-semialdehyde. Reaction R02291 (asd), as in step 2 of module M00527.
3. L-Aspartate 4-semialdehyde => (2S,4S)-4-Hydroxy-2,3,4,5-tetrahydrodipicolinate. Reaction R10147 (dapA), as in step 3 of module M00527.
4. (2S,4S)-4-Hydroxy-2,3,4,5-tetrahydrodipicolinate => 2,3,4,5-Tetrahydrodipicolinate. Reaction R04198 (A5CPEGH6_24060), as in step 4 of module M00527. Alternatively: Reaction R04199 (A5CPEGH6_24060), as in step 4 of module M00527.
5. 2,3,4,5-Tetrahydrodipicolinate => N-Succinyl-2-L-amino-6-oxoheptanedioate. Succinyl-CoA + 2,3,4,5-Tetrahydrodipicolinate + H2O <=> CoA + N-Succinyl-2-L-amino-6-oxoheptanedioate (R04365, EC 2.3.1.117). Catalysed by 2,3,4,5-tetrahydropyridine-2,6-dicarboxylate N-succinyltransferase: dapD (A5CPEGH6_16120).
6. N-Succinyl-2-L-amino-6-oxoheptanedioate <=> N-Succinyl-LL-2,6-diaminoheptanedioate. N-Succinyl-LL-2,6-diaminoheptanedioate + 2-Oxoglutarate <=> N-Succinyl-2-L-amino-6-oxoheptanedioate + L-Glutamate (R04475, EC 2.6.1.17). Catalysed by acetylornithine/N-succinyldiaminopimelate aminotransferase: argD_2 (A5CPEGH6_14360).
7. N-Succinyl-LL-2,6-diaminoheptanedioate => LL-2,6-Diaminoheptanedioate. Reaction R02734. No gene is listed for this step.
8. LL-2,6-Diaminoheptanedioate <=> meso-2,6-Diaminoheptanedioate. Reaction R02735 (dapF), as in step 6 of module M00527.
9. meso-2,6-Diaminoheptanedioate => L-Lysine. Reaction R00451 (lysA), as in step 7 of module M00527.

## Further reactions
- meso-2,6-Diaminoheptanedioate => UDP-N-acetylmuramoyl-L-alanyl-gamma-D-glutamyl-meso-2,6-diaminopimelate. ATP + UDP-N-acetylmuramoyl-L-alanyl-D-glutamate + meso-2,6-Diaminoheptanedioate <=> ADP + Orthophosphate + UDP-N-acetylmuramoyl-L-alanyl-gamma-D-glutamyl-meso-2,6-diaminopimelate (R02788, EC 6.3.2.13). Catalysed by UDP-N-acetylmuramoyl-L-alanyl-D-glutamate--2,6-diaminopimelate ligase: murE (A5CPEGH6_11440).
- UDP-N-acetylmuramoyl-L-alanyl-gamma-D-glutamyl-meso-2,6-diaminopimelate => UDP-N-acetylmuramoyl-L-alanyl-D-glutamyl-6-carboxy-L-lysyl-D-alanyl-D-alanine. ATP + UDP-N-acetylmuramoyl-L-alanyl-gamma-D-glutamyl-meso-2,6-diaminopimelate + D-Alanyl-D-alanine <=> ADP + Orthophosphate + UDP-N-acetylmuramoyl-L-alanyl-D-glutamyl-6-carboxy-L-lysyl-D-alanyl-D-alanine (R04617, EC 6.3.2.10). Catalysed by Alr-MurF fusion protein: A5CPEGH6_06300; UDP-N-acetylmuramoyl-tripeptide--D-alanyl-D-alanine ligase: murF (A5CPEGH6_17950).
- L-Homoserine <=> L-Aspartate 4-semialdehyde. L-Homoserine + NAD+ <=> L-Aspartate 4-semialdehyde + NADH + H+ (R01773, EC 1.1.1.3). Catalysed by homoserine dehydrogenase: A5CPEGH6_23680.
- L-Homoserine <=> L-Aspartate 4-semialdehyde. L-Homoserine + NADP+ <=> L-Aspartate 4-semialdehyde + NADPH + H+ (R01775, EC 1.1.1.3). Catalysed by homoserine dehydrogenase: A5CPEGH6_23680.

## Compounds on the reference map, across all species
Acetyl-CoA; 2-Oxoglutarate; L-Lysine; L-Aspartate; L-Homoserine; 2-Oxoadipate; L-Aspartate 4-semialdehyde; N6-(L-1,3-Dicarboxypropyl)-L-lysine; LL-2,6-Diaminoheptanedioate; meso-2,6-Diaminoheptanedioate; L-2-Aminoadipate; (R)-2-Hydroxybutane-1,2,4-tricarboxylate; 4-Phospho-L-aspartate; L-2-Amino-6-oxoheptanedioate; 2,3,4,5-Tetrahydrodipicolinate; (Z)-But-1-ene-1,2,4-tricarboxylate; L-2-Aminoadipate 6-semialdehyde; N6-Acetyl-LL-2,6-diaminoheptanedioate; N-Succinyl-LL-2,6-diaminoheptanedioate; N-Succinyl-2-L-amino-6-oxoheptanedioate; UDP-N-acetylmuramoyl-L-alanyl-gamma-D-glutamyl-meso-2,6-diaminopimelate; UDP-N-acetylmuramoyl-L-alanyl-D-glutamyl-6-carboxy-L-lysyl-D-alanyl-D-alanine; alpha-Aminoadipoyl-S-acyl enzyme; N-Acetyl-L-2-amino-6-oxopimelate; L-2-Aminoadipate adenylate; Homoisocitrate; L-Pyrrolysine; LysW-gamma-L-alpha-aminoadipate; LysW-gamma-L-alpha-aminoadipyl 6-phosphate; LysW-gamma-L-alpha-aminoadipate 6-semialdehyde; LysW-gamma-L-lysine; (2S,4S)-4-Hydroxy-2,3,4,5-tetrahydrodipicolinate; (2R,3R)-3-Methylornithine; (2R,3R)-3-Methylornithinyl-N6-lysine; (2R,3R)-3-Methylglutamyl-5-semialdehyde-N6-lysine

## Modules complete in this genome
- Lysine biosynthesis, DAP aminotransferase pathway, aspartate => lysine (M00527)

## Related pathways
- Glycolysis / Gluconeogenesis; Citrate cycle (TCA cycle); Alanine, aspartate and glutamate metabolism; Glycine, serine and threonine metabolism; Lysine degradation; Peptidoglycan biosynthesis; Pyruvate metabolism
